Exopolysaccharide biosynthesis - Paracoccus yeei
KEGG pathway pye00543
Organism: Paracoccus yeei (Prokaryotes > Bacteria > Alphaproteobacteria > Paracoccus)
Derived from the reference map by orthology, which does not show that the pathway is active here.
Class: Metabolism > Glycan biosynthesis and metabolism

Genes
  A6J80_19075: serine acetyltransferase [K00640; EC 2.3.1.30]
  A6J80_01330: serine acetyltransferase [K00640; EC 2.3.1.30]
  cysE (A6J80_04970): serine O-acetyltransferase [K00640; EC 2.3.1.30]
  A6J80_15785: glycosyltransferase family 2 protein [K16557; EC 2.4.-.-]
  A6J80_15775: glycosyl transferase [K16558; EC 2.-.-.-]
  A6J80_15780: glycosyltransferase [K16556; EC 2.4.-.-]
